MapMan bin: DNA damage response > homologous recombination repair (HR) > Smc5-Smc6 complex > NSE5-NSE6 subcomplex > component NSE6/SNI1
Species: Vanilla planifolia
Database: MapMan bin assignment (PLAZA 5.0)
Identifier: 14.3.6.3.2
Parent bin: DNA damage response > homologous recombination repair (HR) > Smc5-Smc6 complex > NSE5-NSE6 subcomplex

Genes assigned to this bin (2):
- HPP92_003900
- HPP92_003901
